Polypeptide chain elongation in Helicobacter valdiviensis

Class: Protein biosynthesis. Proteins placed by automatic annotation (unreviewed entries).

Other members. Genes: efp (B6S12_06980, A0A2W6MTF7)
